Chromatin organisation > histone chaperone activities > histone chaperone (NAP)
Durio zibethinus, MapMan bin assignment (PLAZA 5.0)

Identifier: 12.2.6
Parent bin: Chromatin organisation > histone chaperone activities

Genes assigned to this bin (4):
Duzib150G1581, Duzib168G1341, Duzib187G0540, Duzib235G0927
